FAD biosynthesis in Aneurinibacillus soli

Class: Cofactor biosynthesis. Proteins placed by automatic annotation (unreviewed entries).

Sub-pathway: FAD from FMN
Step 1 of 1: FAD synthase (EC 2.7.7.2); riboflavin kinase (EC 2.7.1.26). Genes: ribF (CB4_01892, A0A0U5B7Y9)
  FMN + ATP + H(+) = FAD + diphosphate [RHEA:17237]
  riboflavin + ATP = FMN + ADP + H(+) [RHEA:14357]
